MapMan bin: Cell division > cell cycle organisation > chromosome segregation > centromere assembly and maintenance > chromosome passenger complex (CPC)
Species: Solanum lycopersicum
Database: MapMan bin assignment (MapMan store resource 539)
Identifier: 13.2.3.2.1
Parent bin: Cell division > cell cycle organisation > chromosome segregation > centromere assembly and maintenance
Child terms with annotated genes: Cell division > cell cycle organisation > chromosome segregation > centromere assembly and maintenance > chromosome passenger complex (CPC) > kinase component beta-AURORA (1); Cell division > cell cycle organisation > chromosome segregation > centromere assembly and maintenance > chromosome passenger complex (CPC) > component INCENP/WYRD (1); Cell division > cell cycle organisation > chromosome segregation > centromere assembly and maintenance > chromosome passenger complex (CPC) > component BORR (1)

Cell division > cell cycle organisation > chromosome segregation > centromere assembly and maintenance > chromosome passenger complex (CPC) > kinase component beta-AURORA (1):
- LOC101261508 (serine/threonine-protein kinase Aurora-3)

Cell division > cell cycle organisation > chromosome segregation > centromere assembly and maintenance > chromosome passenger complex (CPC) > component INCENP/WYRD (1):
- LOC104648544 (uncharacterized LOC104648544)

Cell division > cell cycle organisation > chromosome segregation > centromere assembly and maintenance > chromosome passenger complex (CPC) > component BORR (1):
- LOC101253457 (uncharacterized LOC101253457)
